# Protein homeostasis > ubiquitin-proteasome system > membrane-associated protein degradation > ER-associated protein degradation (ERAD) > HRD1 E3 ubiquitin ligase complex > E2 ubiquitin-conjugating component Ubc7/13/14

Organism: Cucumis sativus L.
Source: MapMan bin assignment (PLAZA 5.0)

Genes assigned to this bin (1):
- CsaV3_1G033990

Identifier: 19.2.4.2.1.2
Parent bin: Protein homeostasis > ubiquitin-proteasome system > membrane-associated protein degradation > ER-associated protein degradation (ERAD) > HRD1 E3 ubiquitin ligase complex
